L-arginine degradation via AST pathway in Alteromonas australica

Class: Amino-acid degradation. Proteins placed by automatic annotation (unreviewed entries).

Sub-pathway: L-glutamate and succinate from L-arginine
Step 2 of 5: N-succinylarginine dihydrolase (EC 3.5.3.23). Genes: astB (EP13_08475, A0A075NYU4)
  N(2)-succinyl-L-arginine + 2 H2O + 2 H(+) = N(2)-succinyl-L-ornithine + 2 NH4(+) + CO2 [RHEA:19533]
Step 4 of 5: succinylglutamate-semialdehyde dehydrogenase (EC 1.2.1.71). Genes: astD (EP13_02175, A0A075NYB7)
  N-succinyl-L-glutamate 5-semialdehyde + NAD(+) + H2O = N-succinyl-L-glutamate + NADH + 2 H(+) [RHEA:10812]
Step 5 of 5: succinylglutamate desuccinylase (EC 3.5.1.96). Genes: astE (EP13_07775, A0A075NVA6)
  N-succinyl-L-glutamate + H2O = L-glutamate + succinate [RHEA:15169]
